Lipid metabolism > galactolipid and sulfolipid biosynthesis > monogalactosyldiacylglycerol synthase (MGD)
Tarenaya hassleriana, MapMan bin assignment (PLAZA 5.0)

Identifier: 5.3.2
Parent bin: Lipid metabolism > galactolipid and sulfolipid biosynthesis

Genes assigned to this bin (3):
- THA.LOC104819949
- THA.LOC104811011
- THA.LOC104808956
